# Homologous recombination - Streptomyces nitrosporeus
KEGG pathway snk03440
Organism: Streptomyces nitrosporeus (Prokaryotes > Bacteria > Actinomycetota > Streptomyces)
Derived from the reference map by orthology, which does not show that the pathway is active here.
Class: Genetic Information Processing > Replication and repair

Homologous recombination (HR) is essential for the accurate repair of DNA double-strand breaks (DSBs), potentially lethal lesions. HR takes place in the late S-G2 phase of the cell cycle and involves the generation of a single-stranded region of DNA, followed by strand invasion, formation of a Holliday junction, DNA synthesis using the intact strand as a template, branch migration and resolution. It is investigated that RecA/Rad51 family proteins play a central role. The breast cancer susceptibility protein Brca2 and the RecQ helicase BLM (Bloom syndrome mutated) are tumor suppressors that maintain genome integrity, at least in part, through HR.

[Genes]
- CP967_16895: single-stranded DNA-binding protein [K03111]
- CP967_22855: single-stranded DNA-binding protein [K03111]
- recF (CP967_17050): DNA replication/repair protein RecF [K03629]
- recO (CP967_23595): DNA repair protein RecO [K03584]
- recR (CP967_18355): recombination protein RecR [K06187]
- recA (CP967_07795): recombinase RecA [K03553]
- polA (CP967_26110): DNA polymerase I [K02335; EC 2.7.7.7]
- ruvA (CP967_28870): Holliday junction branch migration protein RuvA [K03550]
- ruvB (CP967_28875): Holliday junction branch migration DNA helicase RuvB [K03551; EC 5.6.2.4]
- ruvC (CP967_28865): crossover junction endodeoxyribonuclease RuvC [K01159; EC 3.1.21.10]
- recG (CP967_08920): ATP-dependent DNA helicase RecG [K03655; EC 5.6.2.4]
- CP967_18770: transcriptional regulator [K03655; EC 5.6.2.4]
- CP967_22675: ATP-dependent RecD-like DNA helicase [K03581; EC 3.1.11.5]
- CP967_25745: DNA polymerase III subunit alpha [K02337; EC 2.7.7.7]
- CP967_06240: MerR family transcriptional regulator [K02338; EC 2.7.7.7]
- CP967_17040: DNA polymerase III subunit beta [K02338; EC 2.7.7.7]
- CP967_16290: DNA polymerase III subunit gamma and tau [K02343; EC 2.7.7.7]
- holA (CP967_23455): DNA polymerase III subunit delta [K02340; EC 2.7.7.7]
- CP967_18735: DNA polymerase III subunit delta' [K02341; EC 2.7.7.7]
- CP967_27175: DEDDh family exonuclease [K02342; EC 2.7.7.7]
- CP967_28800: 3'-5' exonuclease [K02342; EC 2.7.7.7]
- CP967_05490: 3'-5' exonuclease [K02342; EC 2.7.7.7]
- CP967_29085: primosomal protein N' [K04066; EC 5.6.2.4]
